AGORA2 Subdoligranulum variabile DSM 15176: Fatty acid oxidation
Organism: Subdoligranulum variabile DSM 15176
9 reactions and 9 genes.

1. acetyl-CoA C-acyltransferase (butanoyl-CoA) (r), EC 2.3.1.16
   Acetyl-CoA + Butanoyl-CoA <=> 3-Oxohexanoyl-CoA + CoA  (cytosol)
   Genes: 411471.5.peg.2491 or 411471.5.peg.2491 or 411471.5.peg.3227 or 411471.5.peg.3227

2. acetyl-CoA C-acyltransferase (hexanoyl-CoA) (r), EC 2.3.1.16
   Acetyl-CoA + Hexanoyl-CoA (n-C6:0CoA) <=> 3-Oxooctanoyl-CoA + CoA  (cytosol)
   Genes: 411471.5.peg.2491 or 411471.5.peg.3227

3. acetyl-CoA C-acyltransferase (octanoyl-CoA) (r), EC 2.3.1.16
   Acetyl-CoA + Octanoyl-CoA (n-C8:0CoA) <=> 3-Oxodecanoyl-CoA + CoA  (cytosol)
   Genes: 411471.5.peg.2491 or 411471.5.peg.3227

4. acetyl-CoA C-acyltransferase (decanoyl-CoA) (r), EC 2.3.1.16
   Acetyl-CoA + Decanoyl-CoA (n-C10:0CoA) <=> 3-Oxododecanoyl-CoA + CoA  (cytosol)
   Genes: 411471.5.peg.2491 or 411471.5.peg.3227

5. acetyl-CoA C-acyltransferase (dodecanoyl-CoA) (r), EC 2.3.1.16
   Acetyl-CoA + Dodecanoyl-CoA (n-C12:0CoA) <=> 3-Oxotetradecanoyl-CoA + CoA  (cytosol)
   Genes: 411471.5.peg.2491 or 411471.5.peg.3227

6. acetyl-CoA C-acyltransferase (tetradecanoyl-CoA) (r), EC 2.3.1.16
   Acetyl-CoA + Tetradecanoyl-CoA (n-C14:0CoA) <=> 3-oxopalmitoyl-CoA(4-) + CoA  (cytosol)
   Genes: 411471.5.peg.2491 or 411471.5.peg.3227

7. Acetyl Coenzyme A Carboxylase, EC 6.4.1.2
   Acetyl-CoA + ATP + Bicarbonate => ADP + H+ + Malonyl-CoA + phosphate  (cytosol)
   Genes: 411471.5.peg.1187

8. Malonyl Coenzyme A-Acp Transacylase, EC 2.3.1.85
   acyl carrier protein + Malonyl-CoA <=> CoA + Malonyl-[acyl-carrier protein]  (cytosol)
   Genes: 411471.5.peg.1217 or 411471.5.peg.4290

9. Acetyl Coenzyme A Acp Transacylase, EC 2.3.1.38
   acyl carrier protein + Acetyl-CoA <=> Acetyl-ACP + CoA  (cytosol)
   Genes: (411471.5.peg.1215 and 411471.5.peg.1219) or (411471.5.peg.4288 and 411471.5.peg.4292)

Genes: 411471.5.peg.2491, 411471.5.peg.3227, 411471.5.peg.1187, 411471.5.peg.1215, 411471.5.peg.1219, 411471.5.peg.4288, 411471.5.peg.4292, 411471.5.peg.1217, 411471.5.peg.4290